Thiamine diphosphate biosynthesis in Campylobacter ureolyticus ACS-301-V-Sch3b

Class: Cofactor biosynthesis. Proteins placed by automatic annotation (unreviewed entries).

Sub-pathway: 4-methyl-5-(2-phosphoethyl)-thiazole from 5-(2-hydroxyethyl)-4-methylthiazole
Step 1 of 1: hydroxyethylthiazole kinase (EC 2.7.1.50). Genes: HMPREF9309_01455 (S3XBB7)
  5-(2-hydroxyethyl)-4-methylthiazole + ATP = 4-methyl-5-(2-phosphooxyethyl)-thiazole + ADP + H(+) [RHEA:24212]

Sub-pathway: thiamine phosphate from 4-amino-2-methyl-5-diphosphomethylpyrimidine and 4-methyl-5-(2-phosphoethyl)-thiazole
Step 1 of 1: thiamine phosphate synthase (EC 2.5.1.3). Genes: thiE (HMPREF9309_00797, S3XV89)
  4-methyl-5-(2-phosphooxyethyl)-thiazole + 4-amino-2-methyl-5-(diphosphooxymethyl)pyrimidine + H(+) = thiamine phosphate + diphosphate [RHEA:22328]
  2-[(2R,5Z)-2-carboxy-4-methylthiazol-5(2H)-ylidene]ethyl phosphate + 4-amino-2-methyl-5-(diphosphooxymethyl)pyrimidine + 2 H(+) = thiamine phosphate + CO2 + diphosphate [RHEA:47844]
  2-(2-carboxy-4-methylthiazol-5-yl)ethyl phosphate + 4-amino-2-methyl-5-(diphosphooxymethyl)pyrimidine + 2 H(+) = thiamine phosphate + CO2 + diphosphate [RHEA:47848]

Sub-pathway: thiamine diphosphate from thiamine phosphate
Step 1 of 1: thiamine-phosphate kinase (EC 2.7.4.16). Genes: thiL (HMPREF9309_01354, S3XBA7)
  thiamine phosphate + ATP = thiamine diphosphate + ADP [RHEA:15913]

Not placed at a step:
Member: phosphomethylpyrimidine synthase (EC 4.1.99.17). Genes: thiC (HMPREF9309_01559, S3YGC0)
  5-amino-1-(5-phospho-beta-D-ribosyl)imidazole + S-adenosyl-L-methionine = 4-amino-2-methyl-5-(phosphooxymethyl)pyrimidine + CO + 5'-deoxyadenosine + formate + L-methionine + 3 H(+) [RHEA:24840]
Member: thiazole synthase (EC 2.8.1.10). Genes: HMPREF9309_01538 (S3X9I2)
  [ThiS sulfur-carrier protein]-C-terminal-Gly-aminoethanethioate + 2-iminoacetate + 1-deoxy-D-xylulose 5-phosphate = [ThiS sulfur-carrier protein]-C-terminal Gly-Gly + 2-[(2R,5Z)-2-carboxy-4-methylthiazol-5(2H)-ylidene]ethyl phosphate + 2 H2O + H(+) [RHEA:26297]
Other members. Genes: HMPREF9309_01199 (S3XAU2), HMPREF9309_00264 (S3YPP8)
